A KEGG organism pathway
Organism: Temnothorax longispinosus (Eukaryotes > Animals > Insects > Hymenoptera)
Projected from a reference pathway through KEGG orthologs, so not all of it need apply to this organism.
Only part of this genome's gene assignments is listed here.

## Interactions and regulation (reference wiring, genes placed by orthology)
  Por activates Wnt10 group (Wnt10, Wg, 139816717 [WNT4], 139808467 [WNT5], 139809129 [WNT6], 139817678 [WNT7], 139818928 [WNT11]).
  Wnt10 group activates Fz2 group (Fz2, Fz, 139818848 [FZD4], 139822162 [FZD9_10]) and Arr.
  Arr binds Fz2 group.
  Fz2 group acts indirectly on Dsh.
  Dsh inhibits 139818036 [GSK3B].
  Dsh binds Ckiialpha/Ckiibeta.
  139818036 [GSK3B] inhibits 139813542 [CTNNB1] by phosphorylation.
  139813542 [CTNNB1] activates 139824402 [TCF7L2].
  139824402 [TCF7L2] induces expression of Jra and Cycd.
  Notum inhibits Wnt10 group.
  Pka-c1/139821735 [PKA] binds Psn.
  Pka-c1/139821735 [PKA] inhibits 139818036 [GSK3B].
  Pka-c1/139821735 [PKA] phosphorylates 139813542 [CTNNB1].
  Psn activates 139813542 [CTNNB1].
  139808999 [CSNK1A] binds Axn and 139813542 [CTNNB1].
  Axn binds Dsh, 139818036 [GSK3B], 139818079 [APC] and 139813542 [CTNNB1].
  139818079 [APC] binds 139813542 [CTNNB1] and Dsh.
  139811130 [MAP3K7] phosphorylates Nmo.
  Nmo inhibits 139824402 [TCF7L2] by phosphorylation.
  Sirt1 inhibits 139813542 [CTNNB1].
  Pont binds 139824402 [TCF7L2] and 139813542 [CTNNB1].
  Med activates 139824402 [TCF7L2].
  139817938 [EP300] binds 139824402 [TCF7L2].
  Shf inhibits Wnt10 group.
  139815754 [BAMBI] activates Arr and Fz2 group by binding.
  139815754 [BAMBI] activates Dsh.
  139815272 [APCDD1] inhibits Wnt10 group and Arr.
  Nkd activates Dsh.
  Nkd inhibits Dsh.
  Dsh acts indirectly on Mtl/Rac1/139815542 [RAC1].
  Dsh binds Vang and 139813596 [PRICKLE].
  139813596 [PRICKLE] binds Vang.
  Mtl/Rac1/139815542 [RAC1] activates Bsk.
  139818079 [APC] binds Skpa.
  Skpa binds 139812638 [TBL1].
  139812638 [TBL1] binds 139818079 [APC].
  139812638 [TBL1] ubiquitinates 139813542 [CTNNB1].
  139817294 [SIAH1] binds 139825136 [CACYBP] and 139813542 [CTNNB1].
  139825136 [CACYBP] binds Skpa.
  Slmb ubiquitinates 139813542 [CTNNB1].
  Slmb binds Skpa.
  Skpa binds Cul1.
  Cul1 binds Roc1a.
  Ctbp inhibits 139824402 [TCF7L2].
  P120ctn inhibits 139824402 [TCF7L2].
  Rho1 acts indirectly on Bsk.
  Rho1 dissociates from Daam.
  Daam binds Dsh.
  139818928 [WNT11] activates Fz2 group.
  Fz2 group binds Dlp, Ror/139810534 [ROR1] and Dnt/139813868 [RYK].
  139808467 [WNT5] activates Fz2 group.
  Fz2 group acts indirectly on 139813874 [PLCB].
  139813874 [PLCB] is linked to Camkii, 139820439 [PPP3C]/139823726 [PPP3R] and Pkc53e via Calcium cation.

## Genes
  Por (139808373): O-palmitoleoyl transferase [K00181; EC 2.3.1.250]
  139816717: wingless-type MMTV integration site family, member 4 [K00408]
  139808467: wingless-type MMTV integration site family, member 5 [K00444]
  139809129: wingless-type MMTV integration site family, member 6 [K00445]
  139817678: wingless-type MMTV integration site family, member 7 [K00572]
  Wnt10 (139808692): wingless-type MMTV integration site family, member 10 [K01357]
  139818928: wingless-type MMTV integration site family, member 11 [K01384]
  Shf (139809566): WNT inhibitory factor 1 [K01691]
  139818079: adenomatosis polyposis coli protein [K02085]
  139813542: catenin beta 1 [K02105]
  Axn (139821705): axin 1 [K02157]
  Dally (139813905): dally [K02306]
  Dsh (139813053): segment polarity protein dishevelled [K02353]
  139818848: frizzled 4 [K02354]
  Fz2 (139812032): frizzled 5/8 [K02375]
  Fz (139818992): frizzled 1/7 [K02432]
  Pkc53e (139810403): classical protein kinase C alpha type [K02677; EC 2.7.11.13]
  139822162: frizzled 9/10 [K02842]
  Arr (139821877): low density lipoprotein receptor-related protein 5/6 [K03068]
  139818036: glycogen synthase kinase 3 beta [K03083; EC 2.7.11.26]
  Skpa (139818463): S-phase kinase-associated protein 1 [K03094]
  Ckiialpha (139823412): casein kinase II subunit alpha [K03097; EC 2.7.11.1]
  Ckiibeta (139809344): casein kinase II subunit beta [K03115]
  Wg (139808531): wingless-type MMTV integration site family, member 1 [K03209]
  Nkd (139816241): naked cuticle [K03213]
  Cul1 (139822615): cullin 1 [K03347]
  Slmb (139825404): F-box and WD-40 domain protein 1/11 [K03362]
  Roc1a (139817199): E3 ubiquitin-protein ligase RBX1 [K03868; EC 2.3.2.32]
  Pka-c1 (139816723): protein kinase A [K04345; EC 2.7.11.11]
  139821735: protein kinase A [K04345; EC 2.7.11.11]
  139820439: serine/threonine-protein phosphatase 2B catalytic subunit [K04348; EC 3.1.3.16]
  Mtl (139810618): Ras-related C3 botulinum toxin substrate 1 [K04392]
  139815542: Ras-related C3 botulinum toxin substrate 1 [K04392]
  Rac1 (139820472): Ras-related C3 botulinum toxin substrate 1 [K04392]
  139811130: mitogen-activated protein kinase kinase kinase 7 [K04427; EC 2.7.11.25]
  Bsk (139808588): mitogen-activated protein kinase 8/9/10 (c-Jun N-terminal kinase) [K04440; EC 2.7.11.24]
  Jra (139813379): transcription factor AP-1 [K04448]
  Nmo (139818726): nemo like kinase [K04468; EC 2.7.11.24]
  139824402: transcription factor 7-like 2 [K04491]
  Ctbp (139811077): C-terminal binding protein [K04496; EC 1.1.1.428]
  139817938: E1A/CREB-binding protein [K04498; EC 2.3.1.48]
  Pont (139815714): RuvB-like protein 1 [K04499; EC 5.6.2.4]
  Med (139809708): mothers against decapentaplegic homolog 4 [K04501]
  Psn (139812508): presenilin 1 [K04505; EC 3.4.23.-]
  139817294: E3 ubiquitin-protein ligase SIAH1 [K04506; EC 2.3.2.27]
  139825136: calcyclin binding protein [K04507]
  139812638: transducin (beta)-like 1 [K04508]
  Vang (139817443): vang-like [K04510]
  139813596: prickle [K04511]
  Daam (139812697): dishevelled associated activator of morphogenesis [K04512]
  Rho1 (139808188): Ras homolog gene family, member A [K04513]
  Camkii (139820415): calcium/calmodulin-dependent protein kinase (CaM kinase) II [K04515; EC 2.7.11.17]
  Stan (139815592): cadherin EGF LAG seven-pass G-type receptor 1 [K04600]
  Ror (139808114): receptor tyrosine kinase-like orphan receptor 1 [K05122; EC 2.7.10.1]
  139810534: receptor tyrosine kinase-like orphan receptor 1 [K05122; EC 2.7.10.1]
  Dnt (139812525): RYK receptor-like tyrosine kinase [K05128; EC 2.7.10.1]
  139813868: RYK receptor-like tyrosine kinase [K05128; EC 2.7.10.1]
  139813874: 1-phosphatidylinositol 4,5-bisphosphate phosphodiesterase isoform X1 [K05858; EC 3.1.4.11]
  139823726: serine/threonine-protein phosphatase 2B regulatory subunit [K06268]
  Dlp (139819912): glypican 4 [K08110]
  Rk (139817452): leucine-rich repeat-containing G protein-coupled receptor 6 [K08399]
  139808999: casein kinase 1, alpha [K08957; EC 2.7.11.1]
  Cycd (139818720): G1/S-specific cyclin-D2 [K10151]
  139815754: BMP and activin membrane-bound inhibitor [K10162]
  Sirt1 (139820453): NAD-dependent protein deacetylase sirtuin 1 [K11411; EC 2.3.1.286]
  Notum (139809410): O-palmitoleoyl-L-serine hydrolase [K19882; EC 3.1.1.98]
  Dgo (139821790): ankyrin repeat domain-containing protein 6 [K21435]
  Cby (139823112): protein chibby 1 [K23402]
  P120ctn (139821461): catenin delta-2 [K23491]
  Smox (139808808): mothers against decapentaplegic homolog 3 [K23605]
  139815272: protein APCDD1 [K25812]
  139813706: colorectal mutant cancer protein [K26734]

Name of this pathway: Wnt signaling pathway - Temnothorax longispinosus
KEGG pathway tln04310
Class: Environmental Information Processing > Signal transduction
